Organism: Medicago truncatula
Source: MapMan bin assignment (PLAZA 5.0)

Genes assigned to this bin (1):
- Medtr3g118430

MapMan bin: Photosynthesis > photophosphorylation > photosystem II > assembly > HCF244-OHP assembly factor complex > scaffold component HCF244
Identifier: 1.1.1.3.7.1
Parent bin: Photosynthesis > photophosphorylation > photosystem II > assembly > HCF244-OHP assembly factor complex
